UMP biosynthesis via de novo pathway in Kushneria avicenniae

Class: Pyrimidine metabolism. Proteins placed by automatic annotation (unreviewed entries).

Sub-pathway: (S)-dihydroorotate from bicarbonate
Step 1 of 3: carbamoyl-phosphate synthase (glutamine-hydrolyzing) (EC 6.3.5.5); glutaminase (EC 3.5.1.2). Genes: carA (SAMN05421848_3201, A0A1I1N7Z2)
  hydrogencarbonate + L-glutamine + 2 ATP + H2O = carbamoyl phosphate + L-glutamate + 2 ADP + phosphate + 2 H(+) [RHEA:18633]
  L-glutamine + H2O = L-glutamate + NH4(+) [RHEA:15889]
Step 1 of 3: carbamoyl-phosphate synthase (glutamine-hydrolyzing) (EC 6.3.5.5); carbamoyl-phosphate synthase (ammonia) (EC 6.3.4.16). Genes: carB (SAMN05421848_3200, A0A1I1MY59)
  hydrogencarbonate + L-glutamine + 2 ATP + H2O = carbamoyl phosphate + L-glutamate + 2 ADP + phosphate + 2 H(+) [RHEA:18633]
  hydrogencarbonate + NH4(+) + 2 ATP = carbamoyl phosphate + 2 ADP + phosphate + 2 H(+) [RHEA:18029]
Step 2 of 3: aspartate carbamoyltransferase (EC 2.1.3.2). Genes: SAMN05421848_1465 (A0A1I1JC83)
  carbamoyl phosphate + L-aspartate = N-carbamoyl-L-aspartate + phosphate + H(+) [RHEA:20013]

Sub-pathway: orotate from (S)-dihydroorotate (quinone route)
Step 1 of 1: dihydroorotate dehydrogenase (quinone) (EC 1.3.5.2). Genes: pyrD (SAMN05421848_1247, A0A1I1IHZ4)
  (S)-dihydroorotate + a quinone = orotate + a quinol [RHEA:30187]

Sub-pathway: UMP from orotate
Step 1 of 2: orotate phosphoribosyltransferase (EC 2.4.2.10). Genes: pyrE (SAMN05421848_1629, A0A1I1JTR4)
  orotidine 5'-phosphate + diphosphate = orotate + 5-phospho-alpha-D-ribose 1-diphosphate [RHEA:10380]
Step 2 of 2: orotidine-5'-phosphate decarboxylase (EC 4.1.1.23). Genes: pyrF (SAMN05421848_2237, A0A1I1L7A4)
  orotidine 5'-phosphate + H(+) = UMP + CO2 [RHEA:11596]
